Enzyme classification > EC_3 hydrolases
Chara braunii, MapMan bin assignment (PLAZA 5.0)

Identifier: 50.3
Parent bin: Enzyme classification
Child terms with annotated genes: Enzyme classification > EC_3 hydrolases > EC_3.1 hydrolase acting on ester bond (27); Enzyme classification > EC_3 hydrolases > EC_3.2 glycosylase (39); Enzyme classification > EC_3 hydrolases > EC_3.4 hydrolase acting on peptide bond (peptidase) (9); Enzyme classification > EC_3 hydrolases > EC_3.5 hydrolase acting on carbon-nitrogen bond, other than peptide bond (3); Enzyme classification > EC_3 hydrolases > EC_3.6 hydrolase acting on acid anhydride (15)

Enzyme classification > EC_3 hydrolases > EC_3.1 hydrolase acting on ester bond (27):
CBR_g11219 CBR_g12387 CBR_g12605 CBR_g24225 CBR_g29843 CBR_g29848 CBR_g33941 CBR_g36435 CBR_g37154 CBR_g3721 CBR_g38828 CBR_g39537 CBR_g40954 CBR_g40960 CBR_g41242 CBR_g468 CBR_g48023 CBR_g48024 CBR_g4823 CBR_g48601 CBR_g50311 CBR_g50315 CBR_g50739 CBR_g54144 CBR_g78869
CBR_g8131 CBR_g9111

Enzyme classification > EC_3 hydrolases > EC_3.2 glycosylase (39):
CBR_g3259, CBR_g20175, CBR_g78504, CBR_g3261, CBR_g45407, CBR_g48711, CBR_g49763, CBR_g4128, CBR_g756, CBR_g38724, CBR_g8210, CBR_g63954, CBR_g41182, CBR_g4107, CBR_g3992, CBR_g24342, CBR_g8207, CBR_g37067, CBR_g51507, CBR_g8215, CBR_g8212, CBR_g12069, CBR_g40325, CBR_g23169, CBR_g8218,
CBR_g4627, CBR_g16068, CBR_g22451, CBR_g23107, CBR_g71196, CBR_g29885, CBR_g4105, CBR_g20049, CBR_g40326, CBR_g26461, CBR_g38954, CBR_g40324, CBR_g41273, CBR_g23357

Enzyme classification > EC_3 hydrolases > EC_3.4 hydrolase acting on peptide bond (peptidase) (9):
CBR_g19773, CBR_g30725, CBR_g30951, CBR_g35038, CBR_g47, CBR_g50413, CBR_g50588, CBR_g51802, CBR_g66817

Enzyme classification > EC_3 hydrolases > EC_3.5 hydrolase acting on carbon-nitrogen bond, other than peptide bond (3):
CBR_g36942, CBR_g3995, CBR_g20012

Enzyme classification > EC_3 hydrolases > EC_3.6 hydrolase acting on acid anhydride (15):
CBR_g19921 CBR_g20319 CBR_g28074 CBR_g31411 CBR_g3497 CBR_g38768 CBR_g39027 CBR_g39157 CBR_g41484 CBR_g46446 CBR_g48132 CBR_g49288 CBR_g50359 CBR_g52218 KATNA1
